Glycolysis / Gluconeogenesis in unclassified Clostridiales 5 (metagenomic species pangenome msp_0404)
Subsystem of Gut microbiome atlas model msp_0404, a genome-scale metabolic model of unclassified Clostridiales 5 (metagenomic species pangenome msp_0404). It holds 25 reactions.
The model file names no subsystems; reactions are grouped by the subsystem or pathway that their identifiers have in BiGG, VMH, KEGG or MetaCyc, so a group may be only a fragment of its pathway.

reaction | equation | compartment | EC | gene rule | PMID
ATP:oxaloacetate carboxy-lyase (transphosphorylating) | ATP + Oxaloacetate + H+ => ADP + CO2 + Phosphoenolpyruvate | cytosol | 4.1.1.49 | - | -
ATP:pyruvate O2-phosphotransferase | ADP + Phosphoenolpyruvate => ATP + Pyruvate | cytosol | 2.7.1.40 | - | -
pyruvate:thiamin diphosphate acetaldehydetransferase | Pyruvate + TPP + H+ => CO2 + 2-Hydroxyethyl-ThPP | cytosol | 1.2.4.1, 2.2.1.6, 4.1.1.1 | - | -
(S)-Lactate:NAD+ oxidoreductase | NADH + Pyruvate + H+ => NAD + L-Lactate | cytosol | 1.1.1.27 | - | -
pyruvate:ferredoxin 2-oxidoreductase (CoA-acetylating) | CoA + Pyruvate + 2 Oxidizedferredoxin => CO2 + Acetyl-CoA + 2 H+ + 2 Reducedferredoxin | cytosol | 1.2.7.1 | - | -
acetyl-CoA:enzyme N6-(dihydrolipoyl)lysine S-acetyltransferase | Acetyl-CoA + Dihydrolipoamide <=> CoA + S-Acetyldihydrolipoamide | cytosol | 2.3.1.12 | - | -
2-Phospho-D-glycerate hydro-lyase | 2-Phospho-D-glycerate <=> H2O + Phosphoenolpyruvate | cytosol | 4.2.1.11 | - | -
Ethanol:NADP+ oxidoreductase | NADP + Ethanol <=> NADPH + H+ + Acetaldehyde | cytosol | 1.1.1.2, 1.1.1.71 | - | -
Acetaldehyde:NAD+ oxidoreductase | H2O + NAD + Acetaldehyde => NADH + Acetate + 2 H+ | cytosol | 1.2.1.3, 1.2.1.5 | - | -
Acetate:CoA ligase (AMP-forming) | ATP + CoA + Acetate + H+ => PPi + AMP + Acetyl-CoA | cytosol | 6.2.1.1 | - | -
Ethanol:NAD+ oxidoreductase | NAD + Ethanol <=> NADH + H+ + Acetaldehyde | cytosol | 1.1.1.1, 1.1.1.71 | - | -
alpha-D-Glucose 1-phosphate 1,6-phosphomutase | Glucose-1-phosphate <=> D-glucose-6-phosphate | cytosol | 5.4.2.2, 5.4.2.5 | - | -
alpha-D-Glucose 6-phosphate ketol-isomerase | D-glucose-6-phosphate <=> beta-D-Glucose 6-phosphate | cytosol | 5.1.3.15, 5.3.1.9 | - | -
beta-D-Glucose 6-phosphate ketol-isomerase | beta-D-Glucose 6-phosphate <=> D-fructose-6-phosphate | cytosol | 5.3.1.9 | - | -
D-Glyceraldehyde-3-phosphate ketol-isomerase | Glyceraldehyde3-phosphate <=> Glycerone-phosphate | cytosol | 5.3.1.1 | - | -
D-Glyceraldehyde-3-phosphate:NAD+ oxidoreductase(phosphorylating) | NAD + Phosphate + Glyceraldehyde3-phosphate <=> NADH + 1,3-Bisphospho-D-glycerate | cytosol | 1.2.1.12, 1.2.1.13, 1.2.1.59 | - | -
ATP:3-phospho-D-glycerate 1-phosphotransferase | ADP + 1,3-Bisphospho-D-glycerate => ATP + H+ + 3-Phosphoglycerate | cytosol | 2.7.2.3 | - | -
2-Phospho-D-glycerate 2,3-phosphomutase | 2-Phospho-D-glycerate <=> 3-Phosphoglycerate | cytosol | 5.4.2.1, 5.4.2.4 | - | -
alpha-D-Glucose 1-epimerase | D-Glucose <=> beta-D-Glucose | cytosol | 5.1.3.3 | - | -
ATP:D-glucose 6-phosphotransferase | ATP + beta-D-Glucose => ADP + beta-D-Glucose 6-phosphate | cytosol | 2.7.1.1, 2.7.1.2 | - | -
Protein-N(pai)-phosphohistidine:sugar N(pai)-phosphotransferase | D-Glucose + H+ + Protein N-pros-phosphohistidine => D-glucose-6-phosphate + Protein histidine | cytosol | 2.7.1.69 | - | -
Protein-N(pai)-phosphohistidine:sugar N(pai)-phosphotransferase | H+ + Salicin + Protein N-pros-phosphohistidine => Salicin-6P + Protein histidine | cytosol | 2.7.1.69 | - | -
Salicin 6-phosphate glucohydrolase | H2O + Salicin-6P => beta-D-Glucose 6-phosphate + Saligenin | cytosol | 3.2.1.86 | - | -
Protein-N(pai)-phosphohistidine:sugar N(pai)-phosphotransferase | H+ + Ursin + Protein N-pros-phosphohistidine => Arbutin-6P + Protein histidine | cytosol | 2.7.1.69 | - | -
Arbutin 6-phosphate glucohydrolase | H2O + Arbutin-6P => Quinol + beta-D-Glucose 6-phosphate | cytosol | 3.2.1.86 | - | -